Pathway: Pantothenate and CoA biosynthesis - Corynebacterium auris
KEGG pathway caui00770
Organism: Corynebacterium auris (Prokaryotes > Bacteria > Actinomycetota > Corynebacterium)
Derived from the reference map by orthology, which does not show that the pathway is active here.
Only part of this genome's gene assignments is listed here.
Class: Metabolism > Metabolism of cofactors and vitamins

## Coenzyme A biosynthesis, pantothenate => CoA (module M00120, complete in this genome)
1) Pantothenate => D-4'-Phosphopantothenate. ATP + Pantothenate <=> ADP + D-4'-Phosphopantothenate (R03018, EC 2.7.1.33). Catalysed by type I pantothenate kinase: coaA (CAURIS_03985).
2) D-4'-Phosphopantothenate => (R)-4'-Phosphopantothenoyl-L-cysteine. CTP + D-4'-Phosphopantothenate + L-Cysteine <=> CMP + Diphosphate + (R)-4'-Phosphopantothenoyl-L-cysteine (R04231, EC 6.3.2.5). Catalysed by phosphopantothenoylcysteine decarboxylase / phosphopantothenate---cysteine ligase: coaBC (CAURIS_06160).
3) (R)-4'-Phosphopantothenoyl-L-cysteine => Pantetheine 4'-phosphate. (R)-4'-Phosphopantothenoyl-L-cysteine <=> Pantetheine 4'-phosphate + CO2 (R03269, EC 4.1.1.36). Catalysed by phosphopantothenoylcysteine decarboxylase / phosphopantothenate---cysteine ligase: coaBC.
4) Pantetheine 4'-phosphate <=> Dephospho-CoA. ATP + Pantetheine 4'-phosphate <=> Diphosphate + Dephospho-CoA (R03035, EC 2.7.7.3). Catalysed by pantetheine-phosphate adenylyltransferase: coaD (CAURIS_05150).
5) Dephospho-CoA => CoA. ATP + Dephospho-CoA <=> ADP + CoA (R00130, EC 2.7.1.24). Catalysed by dephospho-CoA kinase: coaE (CAURIS_05235).

## Pantothenate biosynthesis, valine/L-aspartate => pantothenate (module M00119, partly present)
1) L-Valine <=> 3-Methyl-2-oxobutanoic acid. L-Valine + 2-Oxoglutarate <=> 3-Methyl-2-oxobutanoic acid + L-Glutamate (R01214, EC 2.6.1.42). Catalysed by branched-chain amino acid aminotransferase: ilvE1 (CAURIS_07695).
2) 3-Methyl-2-oxobutanoic acid => 2-Dehydropantoate. 5,10-Methylenetetrahydrofolate + 3-Methyl-2-oxobutanoic acid + H2O <=> Tetrahydrofolate + 2-Dehydropantoate (R01226, EC 2.1.2.11). Catalysed by 3-methyl-2-oxobutanoate hydroxymethyltransferase: panB (CAURIS_03345).
3) 2-Dehydropantoate <=> (R)-Pantoate. Reaction R02472.
4) New starting compound: L-Aspartate => beta-Alanine. L-Aspartate <=> beta-Alanine + CO2 (R00489, EC 4.1.1.11). Catalysed by aspartate 1-decarboxylase: panD (CAURIS_05010).
5) (R)-Pantoate + beta-Alanine => Pantothenate. ATP + (R)-Pantoate + beta-Alanine <=> AMP + Diphosphate + Pantothenate (R02473, EC 6.3.2.1). Catalysed by pantoate--beta-alanine ligase: panC1 (CAURIS_03340), panC2 (CAURIS_09645).

## Further reactions
* CoA + Apo-[acyl-carrier protein] => Acyl-carrier protein + Adenosine 3',5'-bisphosphate. CoA + Apo-[acyl-carrier protein] <=> Adenosine 3',5'-bisphosphate + Acyl-carrier protein (R01625, EC 2.7.8.7). Catalysed by holo-[acyl-carrier protein] synthase: acpS (CAURIS_02700); enterobactin synthetase component D / holo-[acyl-carrier protein] synthase: npt (CAURIS_06915).
* Pyruvate => (S)-2-Acetolactate. (S)-2-Acetolactate + CO2 <=> 2 Pyruvate (R00226, EC 2.2.1.6). Catalysed by acetolactate synthase I/II/III large subunit: ilvI (CAURIS_03580), ilvB (CAURIS_04820); acetolactate synthase I/III small subunit: ilvH (CAURIS_04825).
* (S)-2-Acetolactate => (R)-2,3-Dihydroxy-3-methylbutanoate. (R)-2,3-Dihydroxy-3-methylbutanoate + NADP+ <=> (S)-2-Acetolactate + NADPH + H+ (R04439, EC 1.1.1.86). Catalysed by ketol-acid reductoisomerase: ilvC (CAURIS_04830).
* (R)-2,3-Dihydroxy-3-methylbutanoate => 3-Methyl-2-oxobutanoic acid. (R)-2,3-Dihydroxy-3-methylbutanoate <=> 3-Methyl-2-oxobutanoic acid + H2O (R04441, EC 4.2.1.9). Catalysed by dihydroxy-acid dehydratase: ilvD (CAURIS_04805).
* Pantetheine => Pantetheine 4'-phosphate. ATP + Pantetheine <=> ADP + Pantetheine 4'-phosphate (R02971, EC 2.7.1.33). Catalysed by type I pantothenate kinase: coaA.
* N-((R)-Pantothenoyl)-L-cysteine => (R)-4'-Phosphopantothenoyl-L-cysteine. ATP + N-((R)-Pantothenoyl)-L-cysteine <=> ADP + (R)-4'-Phosphopantothenoyl-L-cysteine (R04391, EC 2.7.1.33). Catalysed by type I pantothenate kinase: coaA.

## Modules complete in this genome
* Valine/isoleucine biosynthesis, pyruvate => valine / 2-oxobutanoate => isoleucine (M00019)
* Coenzyme A biosynthesis, pantothenate => CoA (M00120)
